MapMan bin: Protein biosynthesis > ribosome biogenesis > large ribosomal subunit (LSU) > LSU proteome > component RPL21
Species: Aquilegia oxysepala
Database: MapMan bin assignment (PLAZA 5.0)
Identifier: 17.1.2.1.21
Parent bin: Protein biosynthesis > ribosome biogenesis > large ribosomal subunit (LSU) > LSU proteome

Genes assigned to this bin (2):
- Aqoxy3G04251
- Aqoxy5G02928
